Organism: Pseudarthrobacter chlorophenolicus A6, genome GCF_000022025.1 (Actinomycetota); 7 of 9 orthologous groups of one pathway present.

- FolE, GTP cyclohydrolase I (COG0302; EC 3.5.4.16): ACHL_RS01560 (WP_015935542.1, 214 aa)
- NIF3, GTP cyclohydrolase II (COG0327; EC 3.5.4.16): ACHL_RS11070 (WP_043793991.1, 304 aa)
- FolB, Dihydroneopterin aldolase (COG1539; EC 4.1.2.25): ACHL_RS01570 (WP_015935544.1, 135 aa)
- FolK, 7,8-dihydro-6-hydroxymethylpterin-pyrophosphokinase (COG0801; EC 2.7.6.3): ACHL_RS01575 (WP_015935545.1, 181 aa)
- FolP, Dihydropteroate synthase (COG0294; EC 2.5.1.15): ACHL_RS01565 (WP_015935543.1, 306 aa)
- FolC, Folylpolyglutamate synthase/Dihydrofolate synthase (COG0285; EC 6.3.2.12;EC 6.3.2.17): ACHL_RS10840 (WP_015937336.1, 452 aa)
- FolA, Dihydrofolate reductase (COG0262; EC 1.5.1.3): ACHL_RS01870 (WP_015935604.1, 219 aa), ACHL_RS05765 (WP_015936361.1, 183 aa), ACHL_RS08940 (WP_015936971.1, 209 aa), ACHL_RS09070 (WP_015936996.1, 183 aa), ACHL_RS13100 (WP_015937768.1, 200 aa), ACHL_RS13790 (WP_015937892.1, 194 aa), ACHL_RS13880 (WP_015937910.1, 191 aa), ACHL_RS17060 (WP_015938555.1, 196 aa), ACHL_RS19785 (WP_012622913.1, 181 aa)
Not found in this genome: FolE2 (COG1469), PhoA (COG1785)

Pathway or system: Folate biosynthesis.
